# ADH6
Organism: Homo sapiens
Evidence: text mining, prediction, high-throughput screens or automatic expansion of pathway diagrams; not curated as such by hand
Identifier: P28332
Protein name: Alcohol dehydrogenase 6

Text-mined or predicted regulation:
Transcription factors without a cited paper, each regulates transcription of ADH6: CCNT2, CTCF, E2F6, EP300, FOS, GABPA, GATA1, GATA2, HDAC2, HMGN3, JUN, JUNB, JUND, MAFK, MAX, MYC, NRF1, REST, SIRT6, SRF, TAL1, TRIM28 [ENCODE-distal]; CEBPA, FOXA1 [PAZAR, DoRothEA confidence D]; CEBPB [ENCODE-distal, RegNetwork, TRED, DoRothEA confidence D]; HNF4A [ARACNe-GTEx, PAZAR, DoRothEA confidence D]; NFIC, TFAP2A [RegNetwork, TRED, DoRothEA confidence D]